Organism: Brenneria corticis. Proteins placed by automatic annotation (unreviewed entries).

Sub-pathway: L-valine from pyruvate
Step 1 of 4: acetolactate synthase (EC 2.2.1.6). Genes: DDT56_23695 (A0A2U1TJF2), DDT56_08845 (A0A2U1U589), DDT56_08850 (A0A2U1U5A4), DDT56_08920 (A0A2U1U5A8), DDT56_08925 (A0A2U1U5N8)
  2 pyruvate + H(+) = (2S)-2-acetolactate + CO2 [RHEA:25249]
Step 2 of 4: ketol-acid reductoisomerase (NADP(+)) (EC 1.1.1.86); ketol-acid reductoisomerase [NAD(P)(+)] (EC 1.1.1.383). Genes: ilvC (DDT56_23645, A0A2U1TJC8)
  (2R)-2,3-dihydroxy-3-methylbutanoate + NADP(+) = (2S)-2-acetolactate + NADPH + H(+) [RHEA:22068]
  (2R,3R)-2,3-dihydroxy-3-methylpentanoate + NADP(+) = (S)-2-ethyl-2-hydroxy-3-oxobutanoate + NADPH + H(+) [RHEA:13493]
Step 3 of 4: dihydroxy-acid dehydratase (EC 4.2.1.9). Genes: ilvD (DDT56_23680, A0A2U1TJE9)
  (2R)-2,3-dihydroxy-3-methylbutanoate = 3-methyl-2-oxobutanoate + H2O [RHEA:24809]
  (2R,3R)-2,3-dihydroxy-3-methylpentanoate = (S)-3-methyl-2-oxopentanoate + H2O [RHEA:27694]
Step 4 of 4: branched-chain-amino-acid transaminase (EC 2.6.1.42). Genes: ilvE (DDT56_23685, A0A2U1TJE4)
  L-isoleucine + 2-oxoglutarate = (S)-3-methyl-2-oxopentanoate + L-glutamate [RHEA:24801]
  L-leucine + 2-oxoglutarate = 4-methyl-2-oxopentanoate + L-glutamate [RHEA:18321]
  L-valine + 2-oxoglutarate = 3-methyl-2-oxobutanoate + L-glutamate [RHEA:24813]

Pathway: L-valine biosynthesis (amino-acid biosynthesis) in Brenneria corticis.
